Pathway: Sulfur relay system - Neorickettsia risticii
KEGG pathway nri04122
Organism: Neorickettsia risticii (Prokaryotes > Bacteria > Alphaproteobacteria > Neorickettsia)
Genes are placed on KEGG's reference pathway by orthology. The organism may not use every step.
Class: Genetic Information Processing > Folding, sorting and degradation

Ubiquitin and ubiquitin-like proteins (Ubls) are signalling messengers that control many cellular functions, such as cell proliferation, apoptosis, and DNA repair. It is suggested that Ub-protein modification evolved from prokaryotic sulfurtransfer systems. Molybdenum cofactor (Moco) and thiamin are sulfur-containing cofactors whose biosynthesis includes a key sulfur transfer step that uses unique sulfur carrier proteins, MoaD and ThiS. Ubiquitin, MoaD, and ThiS are all structurally related proteins whose C-termini are activated through adenylation by homologous E1-like enzymes. s2T biosynthesis may share similar chemistry with Moco and thiamin synthesis. In Saccharomyces cerevisiae, Urm1 and Uba4 function as part of a ubl protein conjugation system, though they have sequence homology to bacterial sulfur-transfer enzymes and the ability to function in sulfur transfer.

Interactions and regulation (reference wiring, genes placed by orthology):
  iscS/NRI_0295 [iscS] activates NRI_0745 [moeB].

Genes:
  iscS (NRI_0294): cysteine desulfurase [K04487; EC 2.8.1.7]
  NRI_0295: Rrf2/aminotransferase, class V family protein [K04487; EC 2.8.1.7]
  trmU (NRI_0443): tRNA (5-methylaminomethyl-2-thiouridylate)-methyltransferase [K00566; EC 2.8.1.13]
  NRI_0745: molybdopterin biosynthesis protein MoeB [K21029; EC 2.7.7.80]
  thiS (NRI_0042): thiamine biosynthesis protein ThiS [K03154]
